Organism: Pseudomonas putida. Proteins placed by automatic annotation (unreviewed entries).

Sub-pathway: 2-amino-4-hydroxy-6-hydroxymethyl-7,8-dihydropteridine diphosphate from 7,8-dihydroneopterin triphosphate
Step 3 of 4: dihydroneopterin aldolase (EC 4.1.2.25); 7,8-dihydroneopterin epimerase (EC 5.1.99.8). Genes: KF715C_ch4170 (A0A1L7N6A6)
  7,8-dihydroneopterin = 6-hydroxymethyl-7,8-dihydropterin + glycolaldehyde [RHEA:10540]
  7,8-dihydroneopterin = 7,8-dihydromonapterin [RHEA:45328]

Sub-pathway: 7,8-dihydrofolate from 2-amino-4-hydroxy-6-hydroxymethyl-7,8-dihydropteridine diphosphate and 4-aminobenzoate
Step 1 of 2: dihydropteroate synthase (EC 2.5.1.15). Genes: sul1 (EFK07_10295, A0A0M4MWN2), KF715C_ch51130 (A0A1L7NJL5)
  (7,8-dihydropterin-6-yl)methyl diphosphate + 4-aminobenzoate = 7,8-dihydropteroate + diphosphate [RHEA:19949]
Step 2 of 2: tetrahydrofolate synthase (EC 6.3.2.17); dihydrofolate synthase (EC 6.3.2.12). Genes: KF715C_ch16550 (A0A1L7N9T1)
  (6S)-5,6,7,8-tetrahydrofolyl-(gamma-L-Glu)(n) + L-glutamate + ATP = (6S)-5,6,7,8-tetrahydrofolyl-(gamma-L-Glu)(n+1) + ADP + phosphate + H(+) [RHEA:10580]
  7,8-dihydropteroate + L-glutamate + ATP = 7,8-dihydrofolate + ADP + phosphate + H(+) [RHEA:23584]
  10-formyltetrahydrofolyl-(gamma-L-Glu)(n) + L-glutamate + ATP = 10-formyltetrahydrofolyl-(gamma-L-Glu)(n+1) + ADP + phosphate + H(+) [RHEA:51904]
  (6R)-5,10-methylenetetrahydrofolyl-(gamma-L-Glu)(n) + L-glutamate + ATP = (6R)-5,10-methylenetetrahydrofolyl-(gamma-L-Glu)(n+1) + ADP + phosphate + H(+) [RHEA:51912]

Sub-pathway: 5,6,7,8-tetrahydrofolate from 7,8-dihydrofolate
Step 1 of 1: dihydrofolate reductase (EC 1.5.1.3). Genes: KF715C_ch56510 (A0A1L7NLA4), dfrB2c (A0A2Z1CLP9), H4C47_28050 (A0A7W2QLZ3)
  (6S)-5,6,7,8-tetrahydrofolate + NADP(+) = 7,8-dihydrofolate + NADPH + H(+) [RHEA:15009]

Not placed at a step:
Other members. Genes: dhfrXVb (G9DDB4), KF715C_ch4180 (A0A1L7N6A8), KF715C_ch50930 (A0A1L7NJJ8), dfrA27 (A0A8A2XM66)

Pathway: tetrahydrofolate biosynthesis (cofactor biosynthesis) in Pseudomonas putida.
